superpathway of L-isoleucine biosynthesis I

Organism: Solanum lycopersicum
Source: TomatoCyc table of 20230103 (computationally predicted pathway/genome database)

Identifier: PWY-3001
Pathway class: L-isoleucine Biosynthesis
Sub-pathways: L-isoleucine biosynthesis I (from threonine); L-threonine biosynthesis; L-homoserine biosynthesis; L-aspartate biosynthesis
Linked pathways: oxaloacetate -> TCA cycle I (prokaryotic)
Evidence in the reference record: computational

Summary (from the reference record of this pathway):
In AraCyc: This pathway has been computationally predicted to exist in Arabidopsis thaliana and has been filtered through a preliminary screen of human curation, during which it was assessed, based on various cues found in the literature (e.g.: chemical compounds found in Arabidopsis; mention of pathway/reactions), that the pathway might be relevant in Arabidopsis. Nevertheless, its existence in Arabidopsis requires to be experimentally ascertained. Further curation will ensue to confirm the first pass of validation.

Steps:
[L-aspartate biosynthesis]
1. oxaloacetate + L-glutamate <=> L-aspartate + 2-oxoglutarate (EC 2.6.1.1; ASPAMINOTRANS-RXN)
   enzyme: aspartate transaminase, encoded by Solyc03g007070.3, Solyc04g054710.3, Solyc07g032740.4, Solyc07g055210.3, Solyc08g041870.3, Solyc08g068330.4, Solyc08g079750.3, Solyc10g075170.3
[L-homoserine biosynthesis]
2. L-aspartate + ATP => L-aspartyl-4-phosphate + ADP (EC 2.7.2.4; ASPARTATEKIN-RXN)
   enzyme: aspartate kinase, encoded by Solyc01g005240.4, Solyc06g064550.3, Solyc11g040380.2, Solyc11g040390.2
3. L-aspartyl-4-phosphate + NADPH + H+ <=> L-aspartate 4-semialdehyde + phosphate + NADP+ (EC 1.2.1.11; ASPARTATE-SEMIALDEHYDE-DEHYDROGENASE-RXN)
   enzyme: aspartate-semialdehyde dehydrogenase, encoded by Solyc01g005250.5
4. L-aspartate 4-semialdehyde + NAD(P)H + H+ => L-homoserine + NAD(P)+ (EC 1.1.1.3; HOMOSERDEHYDROG-RXN)
   enzyme: homoserine dehydrogenase, encoded by Solyc06g064550.3, Solyc11g040380.2, Solyc11g040390.2, Solyc11g072010.3
[L-threonine biosynthesis]
5. L-homoserine + ATP => H+ + O-phospho-L-homoserine + ADP (EC 2.7.1.39; HOMOSERKIN-RXN)
   enzyme: homoserine kinase, encoded by Solyc04g008760.3
6. O-phospho-L-homoserine + H2O => phosphate + L-threonine (EC 4.2.3.1; THRESYN-RXN)
   enzyme: threonine synthase, encoded by Solyc03g121910.1, Solyc06g062840.4
[L-isoleucine biosynthesis I (from threonine)]
7. L-threonine => (Z)-2-aminobutenoate + H2O (RXN-15122)
   enzyme: enzyme, encoded by Solyc09g008670.3, Solyc10g083540.3, Solyc10g083760.3, Solyc10g086160.1
8. (Z)-2-aminobutenoate => 2-iminobutanoate (RXN-15121; spontaneous)
9. 2-iminobutanoate + H2O => 2-oxobutanoate + ammonium (EC 3.5.99.10; RXN-15123; spontaneous)
   follows step 7
10. H+ + pyruvate + 2-oxobutanoate => (S)-2-aceto-2-hydroxybutanoate + CO2 (EC 2.2.1.6; ACETOOHBUTSYN-RXN)
   no enzyme is linked to this step in the database
   follows step 7
11. H+ + (S)-2-aceto-2-hydroxybutanoate + NADPH => (R)-2,3-dihydroxy-3-methylpentanoate + NADP+ (EC 1.1.1.86; ACETOOHBUTREDUCTOISOM-RXN)
   no enzyme is linked to this step in the database
12. (R)-2,3-dihydroxy-3-methylpentanoate => (3S)-3-methyl-2-oxopentanoate + H2O (EC 4.2.1.9; DIHYDROXYMETVALDEHYDRAT-RXN)
   no enzyme is linked to this step in the database
13. L-glutamate + (3S)-3-methyl-2-oxopentanoate => L-isoleucine + 2-oxoglutarate (EC 2.6.1.42; BRANCHED-CHAINAMINOTRANSFERILEU-RXN)
   no enzyme is linked to this step in the database

Genes (21): Solyc03g007070, PAT, Solyc07g032740, Solyc07g055210, Solyc08g041870, Solyc08g068330, Solyc08g079750, Solyc10g075170, Solyc01g005240, Solyc06g064550, Solyc11g040380, Solyc11g040390, Solyc01g005250, Solyc11g072010, Solyc04g008760, Solyc03g121910, Solyc06g062840, TD2, Solyc10g083540, Solyc10g083760, Solyc10g086160
